One subsystem of EMBL GEMs Asticcacaulis biprosthecum C19, a genome-scale metabolic model of Asticcacaulis biprosthecum C19: 16 reactions and 10 genes.
The model file names no subsystems; reactions are grouped by the subsystem or pathway that their identifiers have in BiGG, VMH, KEGG or MetaCyc, so a group may be only a fragment of its pathway.

reaction | equation | compartment | EC | gene rule | PMID
Lysine oxygenase | L-Lysine + O2 => CO2 + H+ + H2O + 5-Aminopentanamide | cytosol | 1.13.12.2 | - | -
APENTAMAH | H2O + 5-Aminopentanamide => 5-Aminopentanoate + Ammonia | cytosol | 3.5.1.30 | - | -
5-aminopentanoate:2-oxoglutarate aminotransferase | 2-Oxoglutarate + 5-Aminopentanoate <=> L-Glutamate + 5-Oxopentanoate | cytosol | 2.6.1.48 | WP_006273804.1 | -
2 aminoadipate transaminase | L-Glutamate + 2 Oxoadipate <=> 2-Oxoglutarate + L 2 Aminoadipate | cytosol | 2.6.1.39 | - | -
D Lysine2 oxoglutarate aminotransferase | 2-Oxoglutarate + D-Lysine <=> D-Glutamate + 6-Amino-2-oxohexanoate | cytosol | - | - | -
PPD2CSPp spontaneous cyclization reaction | 6-Amino-2-oxohexanoate <=> H2O + Delta1-Piperideine-2-carboxylate | cytosol | - | - | -
L PipecolateNADP 2 oxidoreductase | H+ + Nicotinamide adenine dinucleotide phosphate - reduced + Delta1-Piperideine-2-carboxylate => Nicotinamide adenine dinucleotide phosphate + L-Pipecolate | cytosol | 1.5.1.21 | WP_083811355.1 | -
L Pipecolateoxygen 1 6 oxidoreductase | O2 + L-Pipecolate => H+ + Hydrogen peroxide + 2,3,4,5-Tetrahydropyridine-2-carboxylate | cytosol | 1.5.3.7 | WP_040309177.1 | -
AAPSAS | H+ + H2O + 2,3,4,5-Tetrahydropyridine-2-carboxylate <=> L 2 Aminoadipate 6 semialdehyde | cytosol | 1.2.1.31, 1.4.1.18 | - | -
L-aminoadipate-semialdehyde dehydrogenase (NADH) | H2O + Nicotinamide adenine dinucleotide + L 2 Aminoadipate 6 semialdehyde => 2 H+ + Nicotinamide adenine dinucleotide - reduced + L 2 Aminoadipate | cytosol | 1.2.1.31 | WP_006273179.1 | -
Glutarate-semialdehyde:NAD+ oxidoreductase | H2O + Nicotinamide adenine dinucleotide + 5-Oxopentanoate => 2 H+ + Nicotinamide adenine dinucleotide - reduced + Glutarate | cytosol | 1.2.1.20 | WP_006275402.1 or WP_040310008.1 | -
Glutaryl-CoA synthetase | ATP + Coenzyme A + Glutarate => ADP + Phosphate + Glutaryl-CoA | cytosol | 6.2.1.6 | WP_006271268.1 | -
Glutaryl-CoA dehydrogenase (citosol) | Flavin adenine dinucleotide oxidized + H+ + Glutaryl-CoA => Crotonoyl-CoA + CO2 + Flavin adenine dinucleotide reduced | cytosol | 1.3.99.7 | WP_006273180.1 | -
Lysine racemase | L-Lysine <=> D-Lysine | cytosol | 5.1.1.9 | - | -
2 Oxoadipatelipoamde 2 oxidoreductase decarboxylating and acceptor succinylating | H+ + 2 Oxoadipate + Lipoamide => CO2 + S-Glutaryldihydrolipoamide | cytosol | 1.2.4.2 | WP_083811457.1 | -
Glutaryl CoAdihydrolipoamide S succinyltransferase | Coenzyme A + S-Glutaryldihydrolipoamide => Dihydrolipoamide + Glutaryl-CoA | cytosol | 2.3.1.61 | WP_006271269.1 | -

Subsystem: Lysine metabolism